Organism: Conchiformibius steedae. Proteins placed by automatic annotation (unreviewed entries).

Member: cytochrome-c oxidase (EC 7.1.1.9). Genes: ccoN (EII21_03345, A0A3P2A6I6)
  4 Fe(II)-[cytochrome c] + O2 + 8 H(+)(in) = 4 Fe(III)-[cytochrome c] + 2 H2O + 4 H(+)(out) [RHEA:11436]
Other members. Genes: ccoP (EII21_03360, A0A3P2A6B6)

Pathway: oxidative phosphorylation (energy metabolism) in Conchiformibius steedae.
